Glycerol degradation via glycerol kinase pathway in Mycolicibacterium wolinskyi

Class: Polyol metabolism. Proteins placed by automatic annotation (unreviewed entries).

Sub-pathway: sn-glycerol 3-phosphate from glycerol
Step 1 of 1: glycerol kinase (EC 2.7.1.30). Genes: glpK (AFM11_19685, A0A132PK35)
  glycerol + ATP = sn-glycerol 3-phosphate + ADP + H(+) [RHEA:21644]
